Organism: Sitophilus oryzae. Proteins placed by automatic annotation (unreviewed entries).

Sub-pathway: S-adenosyl-L-methionine from L-methionine
Step 1 of 1: methionine adenosyltransferase (EC 2.5.1.6). Genes: LOC115880568 (A0A6J2XQ79)
  L-methionine + ATP + H2O = S-adenosyl-L-methionine + phosphate + diphosphate [RHEA:21080]

Pathway: S-adenosyl-L-methionine biosynthesis (amino-acid biosynthesis) in Sitophilus oryzae.
